Organism: Filimonas effusa. Proteins placed by automatic annotation (unreviewed entries).

Sub-pathway: 5-aminolevulinate from L-glutamyl-tRNA(Glu)
Step 1 of 2: glutamyl-tRNA reductase (EC 1.2.1.70). Genes: hemA (ESB13_14350, A0A4Q1D4M0)
  (S)-4-amino-5-oxopentanoate + tRNA(Glu) + NADP(+) = L-glutamyl-tRNA(Glu) + NADPH + H(+) [RHEA:12344]
Step 2 of 2: glutamate-1-semialdehyde 2,1-aminomutase (EC 5.4.3.8). Genes: hemL (ESB13_14390, A0A4Q1D4D7)
  (S)-4-amino-5-oxopentanoate = 5-aminolevulinate [RHEA:14265]

Sub-pathway: coproporphyrinogen-III from 5-aminolevulinate
Step 1 of 4: porphobilinogen synthase (EC 4.2.1.24). Genes: hemB (ESB13_14380, A0A4V1M9Y5)
  2 5-aminolevulinate = porphobilinogen + 2 H2O + H(+) [RHEA:24064]
Step 4 of 4: uroporphyrinogen decarboxylase (EC 4.1.1.37). Genes: hemE (ESB13_14365, A0A4Q1D6F6)
  uroporphyrinogen III + 4 H(+) = coproporphyrinogen III + 4 CO2 [RHEA:19865]

Sub-pathway: protoporphyrinogen-IX from coproporphyrinogen-III (AdoMet route)
Step 1 of 1: coproporphyrinogen dehydrogenase (EC 1.3.98.3). Genes: hemN (ESB13_14335, A0A4Q1D4C8)
  coproporphyrinogen III + 2 S-adenosyl-L-methionine = protoporphyrinogen IX + 2 5'-deoxyadenosine + 2 L-methionine + 2 CO2 [RHEA:15425]

Sub-pathway: protoporphyrin-IX from protoporphyrinogen-IX
Step 1 of 1. Genes: ESB13_14340 (A0A4Q1D5N5)
  protoporphyrinogen IX + 3 A = protoporphyrin IX + 3 AH2 [RHEA:62000]

Pathway: protoporphyrin-IX biosynthesis (porphyrin-containing compound metabolism) in Filimonas effusa.
